EMBL GEMs Zimmermannella bifida NBRC 103089: Folate Metabolism
Organism: Zimmermannella bifida NBRC 103089
11 reactions and 7 genes.
The model file names no subsystems; reactions are grouped by the subsystem or pathway that their identifiers have in BiGG, VMH, KEGG or MetaCyc, so a group may be only a fragment of its pathway.

reaction | equation | compartment | EC | gene rule | PMID
AKP1: Alkaline phosphatase  Dihydroneopterin | 2-Amino-4-hydroxy-6-(erythro-1,2,3-trihydroxypropyl)dihydropteridine triphosphate + 3 H2O → Dihydroneopterin + 2 H+ + 3 Phosphate | cytosol | 3.1.3.1 | WP_066056656.1 or WP_083524487.1 | -
GCALDD: Glycolaldehyde dehydrogenase | Glycolaldehyde + H2O + Nicotinamide adenine dinucleotide → Glycolate + 2 H+ + Nicotinamide adenine dinucleotide - reduced | cytosol | 1.2.1.21 | - | -
HPPK: 2-amino-4-hydroxy-6-hydroxymethyldihydropteridine diphosphokinase | ATP + 2 Amino 4 hydroxy 6 hydroxymethyl 7 8 dihydropteridine → AMP + H+ + 2 Amino 4 hydroxy 6 hydroxymethyl 7 8 dihydropteridine diphosphate | cytosol | - | WP_066058076.1 | -
FOLD3: Dihydropteroate synthase | 4-Aminobenzoate + 2 Amino 4 hydroxy 6 hydroxymethyl 7 8 dihydropteridine diphosphate → Dihydropteroate + Diphosphate | cytosol | 2.5.1.15 | WP_066058123.1 | -
MTHFD: Methylenetetrahydrofolate dehydrogenase (NADP) | 5,10-Methylenetetrahydrofolate + Nicotinamide adenine dinucleotide phosphate ⇌ 5,10-Methenyltetrahydrofolate + Nicotinamide adenine dinucleotide phosphate - reduced | cytosol | 1.5.1.5 | WP_066056714.1 | -
MTHFC: Methenyltetrahydrofolate cyclohydrolase | H2O + 5,10-Methenyltetrahydrofolate ⇌ 10-Formyltetrahydrofolate + H+ | cytosol | 3.5.4.9 | WP_066056714.1 | -
FTHFD: Formyltetrahydrofolate deformylase | 10-Formyltetrahydrofolate + H2O → Formate + H+ + 5,6,7,8-Tetrahydrofolate | cytosol | 3.5.1.10 | WP_083524503.1 | -
MTHFD2i: Methylenetetrahydrofolate dehydrogenase  NAD | 5,10-Methylenetetrahydrofolate + Nicotinamide adenine dinucleotide → 5,10-Methenyltetrahydrofolate + Nicotinamide adenine dinucleotide - reduced | cytosol | 1.5.1.15 | WP_066056714.1 | -
MTHFR2: 5,10-methylenetetrahydrofolate reductase (NADH) | 2 H+ + 5,10-Methylenetetrahydrofolate + Nicotinamide adenine dinucleotide - reduced → 5-Methyltetrahydrofolate + Nicotinamide adenine dinucleotide | cytosol | 1.5.1.20 | WP_066059374.1 | -
MTHFR2_1: 5,10-methylenetetrahydrofolate reductase (NADH) | H+ + 5,10-Methylenetetrahydrofolate + Nicotinamide adenine dinucleotide - reduced → 5-Methyltetrahydrofolate + Nicotinamide adenine dinucleotide | cytosol | 1.5.1.20 | WP_066059374.1 | -
MTHFR3: 5 10 methylenetetrahydrofolatereductase  NADPH | 2 H+ + 5,10-Methylenetetrahydrofolate + Nicotinamide adenine dinucleotide phosphate - reduced → 5-Methyltetrahydrofolate + Nicotinamide adenine dinucleotide phosphate | cytosol | 1.5.1.20 | WP_066059374.1 | -